Organism: Massilia litorea. Proteins placed by automatic annotation (unreviewed entries).

Sub-pathway: AMP from ADP
Step 1 of 1: adenylate kinase (EC 2.7.4.3). Genes: adk (LPB04_22290, A0A7L9U5Z5)
  AMP + ATP = 2 ADP [RHEA:12973]

Sub-pathway: AMP from adenine
Step 1 of 1: adenine phosphoribosyltransferase (EC 2.4.2.7). Genes: apt (LPB04_02445, A0A7L9U5E0)
  AMP + diphosphate = 5-phospho-alpha-D-ribose 1-diphosphate + adenine [RHEA:16609]

Pathway: AMP biosynthesis via salvage pathway (purine metabolism) in Massilia litorea.
